A KEGG organism pathway
Organism: Idiomarina loihiensis GSL 199 (Prokaryotes > Bacteria > other Gammaproteobacteria > Idiomarina)
Genes are placed on KEGG's reference pathway by orthology. The organism may not use every step.

Reaction sequence 1:
1. D-Erythrose 4-phosphate <=> 4-Phospho-D-erythronate. D-Erythrose 4-phosphate + NAD+ + H2O <=> 4-Phospho-D-erythronate + NADH + H+ (R01825, EC 1.2.1.72). Catalysed by D-erythrose 4-phosphate dehydrogenase: K734_11145.
2. 4-Phospho-D-erythronate <=> 2-Oxo-3-hydroxy-4-phosphobutanoate. 4-Phospho-D-erythronate + NAD+ <=> 2-Oxo-3-hydroxy-4-phosphobutanoate + NADH + H+ (R04210, EC 1.1.1.290). Catalysed by erythronate-4-phosphate dehydrogenase: K734_05130.
3. 2-Oxo-3-hydroxy-4-phosphobutanoate <=> O-Phospho-4-hydroxy-L-threonine. O-Phospho-4-hydroxy-L-threonine + 2-Oxoglutarate <=> 2-Oxo-3-hydroxy-4-phosphobutanoate + L-Glutamate (R05085, EC 2.6.1.52). Catalysed by phosphoserine aminotransferase: K734_06830.
4. O-Phospho-4-hydroxy-L-threonine => 2-Amino-3-oxo-4-phosphonooxybutyrate. O-Phospho-4-hydroxy-L-threonine + NAD+ <=> 2-Amino-3-oxo-4-phosphonooxybutyrate + NADH + H+ (R05681, EC 1.1.1.262). Catalysed by 4-hydroxythreonine-4-phosphate dehydrogenase: K734_11235.
5. 2-Amino-3-oxo-4-phosphonooxybutyrate => 3-Amino-2-oxopropyl phosphate. 2-Amino-3-oxo-4-phosphonooxybutyrate <=> 3-Amino-2-oxopropyl phosphate + CO2 (R07406, EC 1.1.1.262). Catalysed by 4-hydroxythreonine-4-phosphate dehydrogenase: K734_11235.
6. 3-Amino-2-oxopropyl phosphate => Pyridoxine phosphate. 3-Amino-2-oxopropyl phosphate + 1-Deoxy-D-xylulose 5-phosphate <=> Pyridoxine phosphate + Orthophosphate + 2 H2O (R05838, EC 2.6.99.2). Catalysed by pyridoxine 5-phosphate synthase: K734_04055.
7. Pyridoxine phosphate => Pyridoxal phosphate. Pyridoxine phosphate + Oxygen <=> Hydrogen peroxide + Pyridoxal phosphate (R00278, EC 1.4.3.5). Catalysed by pyridoxamine 5'-phosphate oxidase: K734_06080.

Further reactions:
* Pyridoxine <=> Pyridoxal. Pyridoxine + Oxygen <=> Pyridoxal + Hydrogen peroxide (R01711, EC 1.4.3.5). Catalysed by pyridoxamine 5'-phosphate oxidase: K734_06080.
* Pyridoxamine phosphate => Pyridoxal phosphate. Pyridoxamine phosphate + H2O + Oxygen <=> Pyridoxal phosphate + Ammonia + Hydrogen peroxide (R00277, EC 1.4.3.5). Catalysed by pyridoxamine 5'-phosphate oxidase: K734_06080.
* Pyridoxamine <=> Pyridoxal. Pyridoxamine + H2O + Oxygen <=> Pyridoxal + Ammonia + Hydrogen peroxide (R01710, EC 1.4.3.5). Catalysed by pyridoxamine 5'-phosphate oxidase: K734_06080.

The pathway described above: Vitamin B6 metabolism - Idiomarina loihiensis GSL 199
KEGG pathway ili00750
Class: Metabolism > Metabolism of cofactors and vitamins

Modules complete in this genome:
* Pyridoxal phosphate biosynthesis, erythrose-4P => pyridoxal-P (M00124)
